A KEGG organism pathway
Organism: Sardina pilchardus (sardine) (Eukaryotes > Animals > Fishes > other Teleostei)
Projected from a reference pathway through KEGG orthologs, so not all of it need apply to this organism.

[Interactions and regulation (reference wiring, genes placed by orthology)]
  csnk1e activates fat4 by phosphorylation.
  lix1l activates fat4.
  llgl2/llgl1 inhibits prkci.
  prkci indirectly activates rassf4a/rassf2a/rassf2b.
  rassf4a/rassf2a/rassf2b inhibits stk3/134082662 [STK3].
  stk3/134082662 [STK3] activates lats2/lats1 and 134089239 [MOB1] by phosphorylation.
  lats2/lats1 inhibits yap1 by phosphorylation.
  actb2 group (actb2, 134080514 [ACTB_G1], 134080775 [ACTB_G1], 134080865 [ACTB_G1], 134080876 [ACTB_G1]) indirectly inhibits lats2/lats1.
  rerea/rereb binds fat4.
  fjx1/134094701 [FJX1] activates fat4.
  tp63 activates stk3/134082662 [STK3].
  mapk8a group (mapk8a, mapk8b, mapk9, mapk10, 134068406 [JNK]) indirectly inhibits lats2/lats1.
  nf2b/nf2a binds wwc1.
  nf2b/nf2a activates sav1.
  wwc1 activates sav1.
  The complex of yap1 + tead1b group (tead1b, tead3a, tead1a, 134094405 [TEAD]) induces expression of ccne2/ccne1/134073016 [CCNE], myca/mycb, wwc1, fjx1/134094701 [FJX1], crb2b group (crb2b, crb2a, crb1, 134075272 [CRB]) and wnt1.
  crb2b group binds crb2b group.
  ajuba/wtip/134082450 [AJUBA] inhibits sav1 and lats2/lats1.
  llgl2/llgl1 indirectly inhibits yap1.
  The complex of tshz3b + yap1 induces expression of myca/mycb.

[Genes]
  wnt1 (134088185): wingless-type MMTV integration site family, member 1 [K03209]
  ppp2r1bb (134065727): (RefSeq) serine/threonine-protein phosphatase 2A 65 kDa regulatory subunit A beta isoform isoform X1 [K03456]
  ppp2r1ba (134079951): (RefSeq) protein phosphatase 2, regulatory subunit A, beta a [K03456]
  pard3aa (134065694): partitioning defective protein 3 [K04237]
  134075209: partitioning defective protein 3 [K04237]
  ppp2r2d (134070415): (RefSeq) serine/threonine-protein phosphatase 2A 55 kDa regulatory subunit B delta isoform [K04354]
  134080479: serine/threonine-protein phosphatase 2A 55 kDa regulatory subunit B beta isoform isoform X1 [K04354]
  ppp2r2aa (134088445): (RefSeq) serine/threonine-protein phosphatase 2A 55 kDa regulatory subunit B alpha isoform [K04354]
  ppp2r2ab (134100869): (RefSeq) serine/threonine-protein phosphatase 2A 55 kDa regulatory subunit B alpha isoform isoform X1 [K04354]
  ppp2r2ca (134101000): (RefSeq) protein phosphatase 2, regulatory subunit B, gamma a [K04354]
  myca (134066071): (RefSeq) transcriptional regulator Myc-A [K04377]
  mycb (134069871): (RefSeq) transcriptional regulator Myc-B [K04377]
  ppp2caa (134068956): (RefSeq) protein phosphatase 2 catalytic subunit alpha a [K04382; EC 3.1.3.16]
  ppp2cab (134079902): (RefSeq) serine/threonine-protein phosphatase 2A catalytic subunit alpha isoform [K04382; EC 3.1.3.16]
  ppp2cb (134100539): (RefSeq) serine/threonine-protein phosphatase 2A catalytic subunit beta isoform [K04382; EC 3.1.3.16]
  stk3 (134072577): (RefSeq) serine/threonine-protein kinase 3 [K04412]
  134082662: serine/threonine-protein kinase 3-like [K04412]
  mapk8a (134063932): (RefSeq) mitogen-activated protein kinase 8 [K04440; EC 2.7.11.24]
  134068406: mitogen-activated protein kinase 9-like isoform X1 [K04440; EC 2.7.11.24]
  mapk8b (134076321): (RefSeq) mitogen-activated protein kinase 8 isoform X1 [K04440; EC 2.7.11.24]
  mapk9 (134080378): (RefSeq) mitogen-activated protein kinase 9 isoform X1 [K04440; EC 2.7.11.24]
  mapk10 (134100872): (RefSeq) mitogen-activated protein kinase 10 isoform X1 [K04440; EC 2.7.11.24]
  smad1 (134060088): mothers against decapentaplegic homolog 1 [K04676]
  rerea (134087836): arginine-glutamic acid dipeptide repeats protein [K05628]
  rereb (134091876): arginine-glutamic acid dipeptide repeats protein [K05628]
  actb2 (134076379): (RefSeq) actin, cytoplasmic 2 [K05692]
  134080514: actin, cytoplasmic 1 [K05692]
  134080775: actin, cytoplasmic 1-like [K05692]
  134080865: actin, cytoplasmic 1-like [K05692]
  134080876: actin, cytoplasmic 1-like isoform X1 [K05692]
  prkci (134075085): (RefSeq) protein kinase C iota type isoform X1 [K06069; EC 2.7.11.13]
  134067898: MAGUK p55 subfamily member 5 [K06091]
  pals1b (134097422): MAGUK p55 subfamily member 5 [K06091]
  pard6gb (134072903): partitioning defective protein 6 [K06093]
  pard6ga (134082763): partitioning defective protein 6 [K06093]
  pard6b (134087230): partitioning defective protein 6 [K06093]
  pard6a (134094240): partitioning defective protein 6 [K06093]
  llgl2 (134069810): lethal(2) giant larvae protein [K06094]
  llgl1 (134077166): lethal(2) giant larvae protein [K06094]
  134059606: multiple PDZ domain protein [K06095]
  si:dkey-92j12.5 (134099823): multiple PDZ domain protein [K06095]
  134073016: G1/S-specific cyclin-E1 [K06626]
  ccne2 (134082047): G1/S-specific cyclin-E1 [K06626]
  ccne1 (134096000): G1/S-specific cyclin-E1 [K06626]
  134089239: MOB kinase activator 1A [K06685]
  lats2 (134078502): (RefSeq) serine/threonine-protein kinase LATS2 [K08791; EC 2.7.11.1]
  lats1 (134097366): (RefSeq) serine/threonine-protein kinase LATS1 [K08791; EC 2.7.11.1]
  csnk1e (134076637): (RefSeq) casein kinase I [K08960; EC 2.7.11.1]
  tshz3b (134095963): teashirt homolog 3b [K09236]
  tead1b (134068427): transcriptional enhancer factor [K09448]
  tead3a (134088103): transcriptional enhancer factor [K09448]
  tead1a (134093967): transcriptional enhancer factor [K09448]
  134094405: transcriptional enhancer factor [K09448]
  rassf4a (134063731): Ras association domain-containing protein 2/4 [K09851]
  rassf2a (134089176): Ras association domain-containing protein 2/4 [K09851]
  rassf2b (134100428): Ras association domain-containing protein 2/4 [K09851]
  tp63 (134101907): tumor protein p63 [K10149]
  dlg1b (134071665): disks large protein 1 [K12076]
  134101724: disks large protein 1 [K12076]
  scrib (134066089): protein scribble [K16175]
  134067163: 14-3-3 protein beta/theta/zeta [K16197]
  ywhaz (134072335): 14-3-3 protein beta/theta/zeta [K16197]
  ywhabl (134082880): 14-3-3 protein beta/theta/zeta [K16197]
  134087074: 14-3-3 protein beta/theta/zeta [K16197]
  ywhaba (134091917): 14-3-3 protein beta/theta/zeta [K16197]
  ywhaqa (134097658): 14-3-3 protein beta/theta/zeta [K16197]
  fat4 (134068563): protocadherin Fat 4 [K16669]
  lix1l (134072943): LIX1-like protein [K16673]
  134094701: four-jointed box protein 1 [K16674]
  fjx1 (134096143): four-jointed box protein 1 [K16674]
  134067633: palmitoyltransferase ZDHHC14/18 [K16675; EC 2.3.1.225]
  zdhhc18b (134072630): palmitoyltransferase ZDHHC14/18 [K16675; EC 2.3.1.225]
  zdhhc18a (134083105): palmitoyltransferase ZDHHC14/18 [K16675; EC 2.3.1.225]
  zdhhc14 (134098274): palmitoyltransferase ZDHHC14/18 [K16675; EC 2.3.1.225]
  lpp (134101900): lipoma-prefererred partner [K16676]
  134075272: protein crumbs [K16681]
  crb2b (134089470): protein crumbs [K16681]
  crb2a (134100386): protein crumbs [K16681]
  crb1 (134102370): protein crumbs [K16681]
  ajuba (134059929): (RefSeq) LIM domain-containing protein ajuba [K16682]
  134082450: Wilms tumor protein 1-interacting protein-like [K16682]
  wtip (134095440): (RefSeq) Wilms tumor protein 1-interacting protein homolog [K16682]
  nf2b (134080721): (RefSeq) NF2, moesin-ezrin-radixin like (MERLIN) tumor suppressor b [K16684]
  nf2a (134088623): (RefSeq) NF2, moesin-ezrin-radixin like (MERLIN) tumor suppressor a isoform X1 [K16684]
  wwc1 (134080703): protein KIBRA [K16685]
  sav1 (134067473): scaffold protein salvador [K16686]
  yap1 (134100010): transcriptional coactivator YAP1 [K16687]
  dlg5a (134063750): discs large protein 5 [K24050]
  134069863: discs large protein 5 [K24050]

The pathway described above: Hippo signaling pathway - fly - Sardina pilchardus (sardine)
KEGG pathway spil04391
Class: Environmental Information Processing > Signal transduction
